Organism: Flavobacterium cupreum. Proteins placed by automatic annotation (unreviewed entries).

Sub-pathway: L-cysteine from L-serine
Step 2 of 2: cysteine synthase (EC 2.5.1.47). Genes: cysM (D0817_04260, A0A434AC02)
  O-acetyl-L-serine + hydrogen sulfide = L-cysteine + acetate [RHEA:14829]

Pathway: L-cysteine biosynthesis (amino-acid biosynthesis) in Flavobacterium cupreum.
